Stachyose biosynthesis

Organism: Coffea canephora
Source: Plant Reactome R-CCN-1119417; GO: stachyose biosynthetic process (GO:0033532)

Inferred computationally, by protein orthology, from the curated rice pathway; names of forms and residue numbers follow that pathway's proteins.

Part of: Carbohydrate metabolism

Steps in order:

Step 1. Galactinol--sucrose galactosyltransferase
galactinol + Suc -> myo-inositol + raffinose
Takes place in: cytosol
Enzyme or catalyst: GSCOC_T00039361001, galactinol-sucrose galactosyltransferase activity (EC 2.4.1.82)
Where:
  galactinol = alpha-D-galactosyl-(1->3)-1D-myo-inositol
  Suc = sucrose
Followed by: step 2

Step 2. stachyose synthase
galactinol + raffinose -> myo-inositol + stachyose
Takes place in: cytosol
Enzyme or catalyst: Homologues of stachyose synthetase (LOC_Os07g10840), hydrolase activity, hydrolyzing O-glycosyl compounds (EC 3.2.1)
Where:
  Homologues of stachyose synthetase (LOC_Os07g10840) = any of GSCOC_T00004138001, GSCOC_T00004140001

Genes (3): GSCOC_T00004138001, GSCOC_T00004140001, GSCOC_T00039361001